A KEGG organism pathway
Organism: Mirounga leonina (Southern elephant seal) (Eukaryotes > Animals > Mammals > Carnivora)
Genes are placed on KEGG's reference pathway by orthology. The organism may not use every step.

Interactions and regulation (reference wiring, genes placed by orthology):
- F7 activates Coagulation factor VIIa.
- C3 activates Complement C3(H2O).
- The complex of Complement C3(H2O) + CFD activates Complement C3(H2O)/Complement factor Bb.
- Complement C3(H2O)/Complement factor Bb activates C3.
- C3 activates Complement component 3b.
- SERPINC1/SERPINA5 inhibits Coagulation factor IXa.
- The complex of Coagulation factor IXa + Coagulation factor VIIIa activates F10.
- F10 activates Coagulation factor Xa.
- The complex of VWF + F8 activates Coagulation factor VIIIa.
- SERPINC1/SERPING1 inhibits Coagulation factor XIa, Coagulation factor XIIa and Plasma kallikrein.
- Coagulation factor XIIa activates F11 and KLKB1.
- F11 activates Coagulation factor XIa.
- Coagulation factor XIa activates F9.
- F9 activates Coagulation factor IXa.
- KLKB1 activates Plasma kallikrein.
- Plasma kallikrein activates F12, KNG1 and 118001788 [PLG]/118001906 [PLG].
- F12 activates Coagulation factor XIIa.
- KNG1 activates Bradykinin.
- Bradykinin activates BDKRB1/BDKRB2.
- 118001788 [PLG]/118001906 [PLG] activates Plasmin.
- Plasmin activates C3 and C5.
- C3 activates C3a anaphylatoxin.
- C3a anaphylatoxin activates C3AR1.
- C5 activates Complement component 5b and C5a anaphylatoxin.
- C5a anaphylatoxin activates C5AR1.
- SERPING1 inhibits C1QA group (C1QA, C1QB, C1QC, C1R, C1S) and the complex of MBL2 + MASP2/118006928 [MASP1].
- C1QA group activates 118027309 [C4] and C2.
- 118027309 [C4] activates Complement component 4b/Complement component 2a.
- Complement component 4b/Complement component 2a activates C3.
- C2 activates Complement component 4b/Complement component 2a.
- The complex of MBL2 + MASP2/118006928 [MASP1] activates 118027309 [C4] and C2.
- CFD activates the complex of Complement C3(H2O) + CFB.
- TFPI inhibits Coagulation factor VIIa and Coagulation factor Xa.
- The complex of F3 + Coagulation factor VIIa activates F10.
- The complex of Coagulation factor Xa + Coagulation factor Va activates F2.
- F2 activates Thrombin.
- Thrombin activates FGA/FGB/FGG, F13A1/F13B, F2R, F2RL2/F2RL3, CPB2, C3 and C5.
- F13A1/F13B activates Coagulation factor XIIIa.
- CPB2 inhibits Plasmin.
- FGA/FGB/FGG activates Fibrin.
- F5 activates Coagulation factor Va.
- SERPINA5 inhibits APC.
- APC inhibits SERPINE1 group (SERPINE1, SERPINB2, SERPINA5, SERPINE2).
- APC activates F2R.
- SERPINE1 group inhibits PLAT and PLAU.
- PLAU activates 118001788 [PLG]/118001906 [PLG] and PLAUR.
- PLAT activates 118001788 [PLG]/118001906 [PLG].
- The complex of Complement component 3b + CFD activates Complement component 3b/Complement factor Bb.
- Complement component 3b/Complement factor Bb activates C3.
- CFD activates the complex of Complement component 3b + CFB.
- CFHR5/118013716 [CFHR1_2_3] inhibits 118014121 [CFH].
- SERPINC1/SERPINA5 inhibits Coagulation factor Xa.
- The complex of Thrombin + THBD + PROCR activates PROC.
- PROC activates APC.
- The complex of APC + PROS1 inhibits Coagulation factor Va and Coagulation factor VIIIa.
- 118025690 [A2M] inhibits PLAU.
- SERPING1/118014694 [SERPINA1] inhibits PLAU.
- The complex of C4BPA group (C4BPA, C4BPB, 118014263 [CD46], 118014264 [CD46]) + CFI activates Complement component 4b.
- Complement component 4b/Complement component 2a/Complement component 3b activates C5.
- Complement component 3b/Complement factor Bb activates C5.
- The complex of CFI + CR1L group (CR1L, 118014121 [CFH], 118014263 [CD46], 118014264 [CD46]) activates Complement component 3b.
- Complement component 3b activates VSIG4 and CR1L.
- SERPINC1 group (SERPINC1, SERPINA5, SERPIND1, SERPINE2) inhibits Thrombin.
- 118025690 [A2M] inhibits Thrombin.
- 118025690 [A2M] inhibits Plasmin.
- SERPINF2 group (SERPINF2, SERPINE2, SERPING1, 118014694 [SERPINA1]) inhibits Plasmin.
- CD59 inhibits Complement component 5b.
- The complex of CFI + CR1L activates Complement iC3b.
- Complement iC3b activates VSIG4, CR1L, CR2, ITGAM/ITGB2 and ITGB2/117999556 [ITGAX].
- Complement component 3d activates CR2.
- CLU inhibits Complement component 5b.
- VTN inhibits the complex of C8A group (C8A, C8B, C8G, 118006357 [C6], 118006570 [C6], 118006423 [C7], 118006559 [C7], 118006335 [C9], 118006469 [C9]) + Complement component 5b.

Genes:
- PLAUR (117998088): urokinase plasminogen activator surface receptor [K03985]
- C5AR1 (117998197): C5a anaphylatoxin chemotactic receptor 1 [K04010]
- SERPINE1 (117999438): plasminogen activator inhibitor 1 [K03982]
- 117999556: integrin alpha-X-like isoform X1 [K06462]
- ITGAM (117999558): integrin alpha-M isoform X1 [K06461]
- SERPIND1 (117999817): heparin cofactor 2 [K03912]
- KNG1 (118000407): kininogen-1 isoform X1 [K03898]
- 118001788: plasminogen-like isoform X1 [K01315; EC 3.4.21.7]
- 118001906: plasminogen-like isoform X1 [K01315; EC 3.4.21.7]
- BDKRB2 (118002013): B2 bradykinin receptor isoform X1 [K03916]
- SERPINA5 (118002184): plasma serine protease inhibitor [K03913]
- BDKRB1 (118002481): LOW QUALITY PROTEIN: B1 bradykinin receptor [K03915]
- SERPINB2 (118004523): plasminogen activator inhibitor 2 [K19821]
- C3 (118004908): complement C3 [K03990]
- CFD (118005033): complement factor D [K01334; EC 3.4.21.46]
- F2RL3 (118005387): proteinase-activated receptor 4 [K04236]
- 118006335: complement component 9 [K04000]
- 118006357: complement component 6 [K03995]
- 118006423: complement component 7 [K03996]
- 118006469: complement component 9 [K04000]
- 118006559: complement component 7 [K03996]
- 118006570: complement component 6 [K03995]
- 118006928: mannan-binding lectin serine protease 1 isoform X1 [K03992; EC 3.4.21.-]
- F10 (118009111): coagulation factor X isoform X1 [K01314; EC 3.4.21.6]
- F7 (118009112): coagulation factor VII isoform X1 [K01320; EC 3.4.21.21]
- CPB2 (118009180): carboxypeptidase B2 [K01300; EC 3.4.17.20]
- PLAT (118009922): tissue-type plasminogen activator [K01343; EC 3.4.21.68]
- KLKB1 (118010046): plasma kallikrein [K01324; EC 3.4.21.34]
- F11 (118010047): coagulation factor XI isoform X1 [K01323; EC 3.4.21.27]
- THBD (118011182): thrombomodulin [K03907]
- PROCR (118011416): endothelial protein C receptor [K06557]
- F9 (118011743): coagulation factor IX isoform X1 [K01321; EC 3.4.21.22]
- SERPINE2 (118011995): glia-derived nexin isoform X1 [K16643]
- TFPI (118012233): tissue factor pathway inhibitor isoform X1 [K03909]
- PROC (118012569): vitamin K-dependent protein C isoform X1 [K01344; EC 3.4.21.69]
- F13B (118013693): coagulation factor XIII B chain [K03906]
- C4BPA (118013698): C4b-binding protein alpha chain isoform X1 [K04002]
- 118013716: complement factor H-related protein 1/2/3 [K23815]
- 118014121: complement factor H [K04004]
- CFHR5 (118014247): complement factor H-related protein 5 [K23817]
- C4BPB (118014258): C4b-binding protein beta chain [K04003]
- CD55 (118014259): complement decay-accelerating factor isoform X1 [K04006]
- CR2 (118014260): complement receptor type 2 isoform X1 [K04012]
- CR1L (118014262): complement component receptor 1-like protein [K04011]
- 118014263: membrane cofactor protein-like isoform X1 [K04007]
- 118014264: membrane cofactor protein-like isoform X1 [K04007]
- F8 (118014379): coagulation factor VIII isoform X1 [K03899]
- SERPINC1 (118014454): antithrombin-III [K03911]
- F5 (118014502): coagulation factor V [K03902]
- 118014694: LOW QUALITY PROTEIN: alpha-1-antitrypsin-like [K03984]
- VSIG4 (118015038): V-set and immunoglobulin domain-containing protein 4 isoform X1 [K19822]
- F2 (118015568): prothrombin [K01313; EC 3.4.21.5]
- CD59 (118015747): CD59 glycoprotein [K04008]
- SERPING1 (118015865): plasma protease C1 inhibitor [K04001]
- F2RL2 (118016913): proteinase-activated receptor 3 [K04235]
- F2R (118016916): proteinase-activated receptor 1 isoform X1 [K03914]
- F12 (118017315): coagulation factor XII isoform X1 [K01328; EC 3.4.21.38]
- PROS1 (118017350): vitamin K-dependent protein S [K03908]
- C8G (118017502): complement component C8 gamma chain isoform X1 [K03999]
- C5 (118017747): complement C5 [K03994]
- F3 (118019120): tissue factor [K03901]
- C8B (118019364): complement component C8 beta chain [K03998]
- C1QB (118019908): complement C1q subcomponent subunit B [K03987]
- C1QC (118019909): complement C1q subcomponent subunit C [K03988]
- C1QA (118019910): complement C1q subcomponent subunit A [K03986]
- MASP2 (118020013): mannan-binding lectin serine protease 2 [K03993; EC 3.4.21.104]
- C8A (118020219): complement component C8 alpha chain [K03997]
- PLAU (118021790): urokinase-type plasminogen activator [K01348; EC 3.4.21.73]
- CLU (118022114): clusterin [K17252]
- FGB (118022221): fibrinogen beta chain isoform X1 [K03904]
- MBL2 (118022248): mannose-binding protein C [K03991]
- FGG (118022438): fibrinogen gamma chain isoform X1 [K03905]
- FGA (118022440): fibrinogen alpha chain [K03903]
- SERPINF2 (118025214): alpha-2-antiplasmin [K03983]
- VTN (118025294): vitronectin [K06251]
- 118025690: alpha-2-macroglobulin-like isoform X1 [K03910]
- C3AR1 (118025701): C3a anaphylatoxin chemotactic receptor [K04009]
- C1R (118025712): complement C1r subcomponent [K01330; EC 3.4.21.41]
- C1S (118025713): complement C1s subcomponent [K01331; EC 3.4.21.42]
- VWF (118025754): von Willebrand factor [K03900]
- ITGB2 (118026948): integrin beta-2 isoform X1 [K06464]
- CFI (118027090): complement factor I [K01333; EC 3.4.21.45]
- 118027309: complement C4-A-like [K03989]
- CFB (118027314): complement factor B [K01335; EC 3.4.21.47]
- C2 (118027318): complement C2 [K01332; EC 3.4.21.43]
- F13A1 (118027422): coagulation factor XIII A chain [K03917; EC 2.3.2.13]

Compounds on the reference map, across all species:
Fibrin; Bradykinin; Plasmin; Thrombin; Coagulation factor Xa; Plasma kallikrein; C3a anaphylatoxin; Coagulation factor IXa; Coagulation factor XIa; Coagulation factor VIIa; Coagulation factor XIIa; Coagulation factor Va; Coagulation factor VIIIa; C5a anaphylatoxin; Complement component 2a; Complement component 2b; Complement component 3b; Complement component 3f; Complement iC3b; Complement component 3dg; Complement component 3c; Complement component 3d; Complement C3(H2O); Complement factor Bb; Complement component 4a; Complement component 4b; Complement component 4c; Complement component 4d; Complement component 5b; Coagulation factor XIIIa; APC

Name of this pathway: Complement and coagulation cascades - Mirounga leonina (Southern elephant seal)
KEGG pathway mlx04610
Class: Organismal Systems > Immune system

The complement system is a proteolytic cascade in blood plasma and a mediator of innate immunity, a nonspecific defense mechanism against pathogens. There are three pathways of complement activation: the classical pathway, the lectin pathway, and the alternative pathway. All of these pathways generate a crucial enzymatic activity that, in turn, generates the effector molecules of complement. The main consequences of complement activation are the opsonization of pathogens, the recruitment of inflammatory and immunocompetent cells, and the direct killing of pathogens. Blood coagulation is another series of proenzyme-to-serine protease conversions, culminating the formation of thrombin, the enzyme responsible for the conversion of soluble fibrinogen to the insoluble fibrin clot. Protease-activated receptors, such as those activated by thrombin, are members of G protein-coupled receptors and function as a mediator of innate immunity. The kallikrein-kinin system is an endogenous metabolic cascade, triggering of which results in the release of vasoactive kinins (bradykinin-related peptides). Kinin peptides are implicated in many physiological and pathological processes including the regulation of blood pressure and sodium homeostasis, inflammatory processes, and the cardioprotective effects of preconditioning.

Related pathways:
- Platelet activation; B cell receptor signaling pathway; Inflammatory mediator regulation of TRP channels
